Pyridoxal 5'-phosphate salvage in Parvularcula bermudensis HTCC2503

Class: Cofactor metabolism. Proteins placed by automatic annotation (unreviewed entries).

Sub-pathway: pyridoxal 5'-phosphate from pyridoxine 5'-phosphate
Step 1 of 1: pyridoxal 5'-phosphate synthase (EC 1.4.3.5). Genes: pdxH (PB2503_12874, E0TG41)
  pyridoxine 5'-phosphate + O2 = pyridoxal 5'-phosphate + H2O2 [RHEA:15149]
  pyridoxamine 5'-phosphate + O2 + H2O = pyridoxal 5'-phosphate + H2O2 + NH4(+) [RHEA:15817]
